pyruvate fermentation to ethanol II

Organism: Theobroma cacao
Source: CocoaCyc enzyme list, placed on PMN pathways by enzyme name (computationally predicted pathway/genome database)

Identifier: PWY-5486
Synonyms: pyruvic acid fermentation to ethanol II
Pathway class: Pyruvate Fermentation to Ethanol
Linked pathways: pyruvate -> chitin deacetylation
Evidence in the reference record: computational

Summary (from the reference record of this pathway):
Plants need to be able to survive under low oxygen conditions, for example, during flooding. In order to be able to maintain glycolysis under these conditions, they need to regenerate NAD+ through fermentation. There is evidence for the presence of the two enzymes required for the conversion of pyruvate to ethanol via an acetaldehyde intermediate in Arabidopsis [PMID 12857811]. In general, this is a common natural pathway that is also used for the generation of alcoholic beverages and breads. The enzyme pyruvate decarboxylase (PDC) catalyzes the key step of this pathway. This enzyme is common in higher plants and fungi, but is rare in prokaryotes, and completely absent in animals[PMID 9655927]. The only prokaryotes in which PDC activity has been confirmed (as of 2007) are Zymomonas mobilis, Sarcina ventriculi, Clostridium botulinum, Acetobacter species and Erwinia amylovora. While the pathway in mostly known for its occurence in yeast, it is also common in higher plants upon conditions of oxygen deprivation caused by flooding (see sucrose degradation II (sucrose synthase)). General Background This pathway describes a fermentation of pyruvate to ethanol, a common natural pathway that is also used for the generation of alcoholic beverages and breads. The enzyme ENZRXN-12106 (PDC) catalyzes the key step of this pathway. This enzyme is common in higher plants and fungi, but is rare in prokaryotes, and completely absent in animals [PMID 9655927]. The only prokaryotes in which PDC activity has been confirmed (as of 2007) are Zymomonas mobilis, Clostridium ventriculi, Clostridium botulinum, Acetobacter species and Erwinia amylovora. While the pathway in mostly known for its occurence in yeast, it is also common in higher plants upon conditions of oxygen deprivation caused by flooding (see sucrose degradation II (sucrose synthase)).

Steps:
1. H+ + pyruvate => acetaldehyde + CO2 (EC 4.1.1.1; RXN-6161)
   enzyme: pyruvate decarboxylase, encoded by Thecc.09G351900, Thecc.05G011600, Thecc.06G174400
2. acetaldehyde + NADH + H+ <=> ethanol + NAD+ (EC 1.1.1.1; ALCOHOL-DEHYDROG-RXN)
   enzyme: alcohol dehydrogenase, encoded by Thecc.08G143800, Thecc.01G247500, Thecc.01G128600, Thecc.08G055300, Thecc.01G128800, Thecc.01G230000, Thecc.05G222100, Thecc.08G144200, Thecc.05G221900, Thecc.03G218500, Thecc.05G196900, Thecc.08G103200, Thecc.08G144400, Thecc.04G077200

Genes (17): Thecc.09G351900, Thecc.05G011600, Thecc.06G174400, Thecc.08G143800, Thecc.01G247500, Thecc.01G128600, Thecc.08G055300, Thecc.01G128800, Thecc.01G230000, Thecc.05G222100, Thecc.08G144200, Thecc.05G221900, Thecc.03G218500, Thecc.05G196900, Thecc.08G103200, Thecc.08G144400, Thecc.04G077200
